DTTP biosynthesis in Deinococcus phoenicis

Class: Pyrimidine metabolism. Proteins placed by automatic annotation (unreviewed entries).

Member: thymidylate synthase (FAD) (EC 2.1.1.148). Genes: thyX (DEIPH_ctg004orf0162, A0A016QU48)
  dUMP + (6R)-5,10-methylene-5,6,7,8-tetrahydrofolate + NADPH + H(+) = dTMP + (6S)-5,6,7,8-tetrahydrofolate + NADP(+) [RHEA:29043]
